Tricarboxylic acid cycle in Polytolypa hystricis UAMH7299

Class: Carbohydrate metabolism. Proteins placed by automatic annotation (unreviewed entries).

Sub-pathway: succinate from succinyl-CoA (ligase route)
Step 1 of 1: succinate--CoA ligase (ADP-forming) (EC 6.2.1.5). Genes: AJ80_06226 (A0A2B7XY70), AJ80_02536 (A0A2B7YP54)
  succinate + ATP + CoA = succinyl-CoA + ADP + phosphate [RHEA:17661]

Sub-pathway: fumarate from succinate (eukaryal route)
Step 1 of 1: succinate dehydrogenase (EC 1.3.5.1). Genes: AJ80_06643 (A0A2B7XW13), AJ80_04919 (A0A2B7Y7M8), AJ80_01187 (A0A2B7Z1E6)
  a quinone + succinate = fumarate + a quinol [RHEA:40523]
